Glycerophospholipid metabolism in Rickettsia africae (strain ESF-5)
Subsystem of Path2Models BMID000000141157, a genome-scale metabolic model of Rickettsia africae (strain ESF-5). It holds 13 reactions and 17 genes.
The model assigns no subsystems; reactions are grouped by the KEGG pathway of their KEGG reaction, so a group may be only a fragment of its pathway. Arrows are two-way because the pipeline did not curate directions.

reaction | equation | compartment | EC | gene rule | PMID
CDP-diacylglycerol:L-serine 3-phosphatidyltransferase | H(+) + CMP + 3-sn-phosphatidyl-L-serine ⇌ a CDP-diacylglycerol + L-serine | intracellular | 2.7.8.8 | RAF_ORF0303 or MetaCyc_GJCT_287_MONOMER | -
CTP:phosphatidate cytidyltransferase | H(+) + diphosphate(3-) + a CDP-diacylglycerol ⇌ H(+) + a 1,2-diacylglycerol-3-phosphate + CTP(3-) | intracellular | 2.7.7.41 | RAF_ORF0549 or MetaCyc_GJCT_514_MONOMER | -
acyl-CoA:1-acyl-sn-glycerol-3-phosphate 2-O-acyltransferase | a 1,2-diacylglycerol-3-phosphate + CoA ⇌ 1-acyl-sn-glycerol 3-phosphate + acyl-CoA | intracellular | 2.3.1.51 | RAF_ORF0696 or MetaCyc_GJCT_655_MONOMER | -
acyl-CoA:sn-glycerol-3-phosphate 1-O-acyltransferase | CoA + 1-acyl-sn-glycerol 3-phosphate ⇌ acyl-CoA + sn-glycerol 3-phosphate(2-) | intracellular | 2.3.1.15 | - | -
sn-Glycerol-3-phosphate:NAD+ 2-oxidoreductase | H(+) + NADH(2-) + glycerone phosphate ⇌ sn-glycerol 3-phosphate(2-) + NAD(+) | intracellular | 1.1.1.261, 1.1.1.8, 1.1.1.94 | RAF_ORF0573 | -
sn-Glycerol-3-phosphate:NADP+ 2-oxidoreductase | H(+) + NADPH + glycerone phosphate ⇌ NADP(+) + sn-glycerol 3-phosphate(2-) | intracellular | 1.1.1.261, 1.1.1.94 | RAF_ORF0573 or MetaCyc_GJCT_537_MONOMER | -
Phosphatidylglycerophosphate phosphohydrolase | H2O + 3-(3-sn-phosphatidyl)-sn-glycerol 1-phosphate ⇌ sn-glycerol 3-phosphate(2-) + phosphate | intracellular | 3.1.3.27 | RAF_ORF1056 or MetaCyc_GJCT_979_MONOMER | -
CDP-diacylglycerol:sn-glycerol-3-phosphate 3-phosphatidyltransferase | H(+) + CMP + 3-(3-sn-phosphatidyl)-sn-glycerol 1-phosphate ⇌ a CDP-diacylglycerol + sn-glycerol 3-phosphate(2-) | intracellular | 2.7.8.5 | RAF_ORF0069 or MetaCyc_GJCT_63_MONOMER | -
CTP:sn-glycerol-3-phosphate cytidylyltransferase | H(+) + diphosphate(3-) + CDP-glycerol(2-) ⇌ H(+) + CTP(3-) + sn-glycerol 3-phosphate(2-) | intracellular | 2.7.7.39 | MetaCyc_GJCT_490_MONOMER | -
Phosphatidylcholine phosphatidohydrolase | H(+) + a 1,2-diacylglycerol-3-phosphate + choline ⇌ a 1,2-diacyl-sn-glycero-3-phosphocholine + H2O | intracellular | 3.1.4.4 | MetaCyc_GJCT_1065_MONOMER | -
L-1-phosphatidylethanolamine:L-serine phosphatidyltransferase | ethanolamine + 3-sn-phosphatidyl-L-serine ⇌ sn-glycero-3-phosphoethanolamine zwitterion + L-serine | intracellular | 2.7.8.29 | RAF_ORF0302 | -
Phsophatidyl-L-serine carboxy-lyase | H(+) + 3-sn-phosphatidyl-L-serine ⇌ CO(2) + sn-glycero-3-phosphoethanolamine zwitterion | intracellular | 4.1.1.65 | RAF_ORF0302 or MetaCyc_GJCT_286_MONOMER | -
2-Acyl-sn-glycero-3-phosphoethanolamine O-acyltransferase | 2-acyl-sn-glycero-3-phosphoethanolamine + acyl-[acyl-carrier protein] ⇌ sn-glycero-3-phosphoethanolamine zwitterion + holo-[acyl-carrier protein] | intracellular | 2.3.1.40 | RAF_ORF0865 | -

Genes: RAF_ORF0303, MetaCyc_GJCT_287_MONOMER, RAF_ORF0696, MetaCyc_GJCT_655_MONOMER, RAF_ORF0573, MetaCyc_GJCT_537_MONOMER, RAF_ORF1056, MetaCyc_GJCT_979_MONOMER, RAF_ORF0549, MetaCyc_GJCT_514_MONOMER, RAF_ORF0302, MetaCyc_GJCT_286_MONOMER, RAF_ORF0865, RAF_ORF0069, MetaCyc_GJCT_63_MONOMER, MetaCyc_GJCT_1065_MONOMER, MetaCyc_GJCT_490_MONOMER